Organism: Mus musculus
Category: Metabolite Pathway / Disease

Summary:
Adrenal hyperplasia type 5 (AH5) also known as Congenital Adrenal Hyperplasia Due to 17 alpha-Hydroxylase Deficiency is a rare inborn error of metabolism (IEM) and autosomal recessive disorder of cortisol and sex steroids synthesis caused by a defect in the CYP17A1 gene which codes for Steroid 17-alpha-hydroxylase/17,20 lyase. These 2 enzymes catalyze pregnenolone and progesterone to their 17-hydroxy forms in steroidogenesis and mediate three key transformations in cortisol and sex steroid synthesis. This disorder is characterized by a decrease in both cortisol and sex steroids and increase in mineralocorticoids. Symptoms of the disorder include mild hypocortisolism, ambiguous genitalia in genetic males or failure of the ovaries to function at puberty in genetic females, and hypertension. Treatments for Hypertension and mineralocorticoid excess is done with glucocorticoid replacement. Genetically female patients need female hormone replacement to induce puberty and regulate menses. Surgery may be needed for males with ambiguous genitalia. Testosterone must be replaced for genetically males (XY) to induce puberty and continued throughout adult life. It is estimated that Adrenal hyperplasia type 5 affects 1 in 1 million individuals worldwide.

Reactions:
1. Reduced adrenal ferredoxin + Cholesterol + Hydrogen Ion + Oxygen => Water + Oxidized adrenal ferredoxin + 20α-Hydroxycholesterol; enzyme: Cytochrome P450 2C39 (Cyp2c39); EC 1.14.15.6; in Mitochondrion
2. 20α-Hydroxycholesterol + Reduced adrenal ferredoxin + Hydrogen Ion + Oxygen => Water + Oxidized adrenal ferredoxin + 20a,22b-Dihydroxycholesterol; enzyme: Cytochrome P450 2C39 (Cyp2c39); EC 1.14.15.6; in Mitochondrion
3. 2 Reduced adrenal ferredoxin + 2 Hydrogen Ion + 20a,22b-Dihydroxycholesterol + Oxygen => Pregnenolone + 2 Water + 2 Oxidized adrenal ferredoxin + 4-Methylpentanal; enzyme: Cytochrome P450 2C39 (Cyp2c39); EC 1.14.15.6; in Mitochondrion
4. Pregnenolone + NAD => NADH + Progesterone + Hydrogen Ion; enzyme: Short-chain dehydrogenase/reductase family 42E member 1 (Sdr42e1); in Endoplasmic Reticulum Membrane
5. Transport: Progesterone [Endoplasmic Reticulum] => Progesterone [Cytoplasm]
6. Hydrogen Ion + NADPH + Progesterone <=> 5a-Pregnane-3,20-dione + NADP; enzyme: Alcohol dehydrogenase [NADP(+)] (Akr1a1); EC 1.3.1.3; in Cytoplasm
7. Reduced adrenal ferredoxin + Progesterone + Oxygen => 11b-Hydroxyprogesterone + Water + Oxidized adrenal ferredoxin; enzyme: Cytochrome P450 2C54 (Cyp2c54); in Mitochondrion
8. 20α-Hydroxycholesterol + NADPH + Hydrogen Ion + Oxygen => Water + 17a,20a-Dihydroxycholesterol + NADP; enzyme: 1,25-dihydroxyvitamin D(3) 24-hydroxylase, mitochondrial (Cyp24a1); in Mitochondrion
9. Reduced adrenal ferredoxin + Hydrogen Ion + 17a,20a-Dihydroxycholesterol + Oxygen => Water + Oxidized adrenal ferredoxin + 4-Methylpentanal + 17a-Hydroxypregnenolone; enzyme: Cytochrome P450 2C39 (Cyp2c39); EC 1.14.15.6; in Mitochondrion
10. Oxygen + NADPH + 17a-Hydroxypregnenolone + Hydrogen Ion <=> Water + 17α,21-Dihydroxypregnenolone + NADP; EC 1.14.99.10; in Endoplasmic Reticulum Membrane
11. Reduced adrenal ferredoxin + 17α,21-Dihydroxypregnenolone + Oxygen => Water + Oxidized adrenal ferredoxin + 11b,17a,21-Trihydroxypreg-nenolone; enzyme: Cytochrome P450 2D9 (Cyp2d9); EC 1.14.15.4; in Mitochondrion
12. NAD + 17α,21-Dihydroxypregnenolone => NADH + Cortexolone + Hydrogen Ion; enzyme: Short-chain dehydrogenase/reductase family 42E member 1 (Sdr42e1); in Endoplasmic Reticulum Membrane
13. Cortexolone + Reduced adrenal ferredoxin + Oxygen => Cortisol + Water + Oxidized adrenal ferredoxin; enzyme: Cytochrome P450 2D9 (Cyp2d9); EC 1.14.15.4; in Mitochondrion
14. Cortisol + NADP => Cortisone + NADPH + Hydrogen Ion; EC 1.1.1.-; in Endoplasmic Reticulum Membrane
15. NADH + Cortisol + Hydrogen Ion <=> NAD + 11b,17a,21-Trihydroxypreg-nenolone; enzyme: Short-chain dehydrogenase/reductase family 42E member 1 (Sdr42e1); in Endoplasmic Reticulum Membrane
16. NAD + 17a-Hydroxypregnenolone => NADH + 17-Hydroxyprogesterone + Hydrogen Ion; enzyme: Short-chain dehydrogenase/reductase family 42E member 1 (Sdr42e1); in Endoplasmic Reticulum Membrane
17. Reduced adrenal ferredoxin + 17-Hydroxyprogesterone + Oxygen => Water + Oxidized adrenal ferredoxin + 21-Deoxycortisol; enzyme: Cytochrome P450 2D9 (Cyp2d9); EC 1.14.15.4; in Mitochondrion
18. Tetrahydrocortisone + NADP <=> Hydrogen Ion + 17a,21-Dihydroxy-5b-pregnane-3,11,20-trione + NADPH; enzyme: Alcohol dehydrogenase [NADP(+)] (Akr1a1); in Cytoplasm
19. 17a,21-Dihydroxy-5b-pregnane-3,11,20-trione + NADP <=> Hydrogen Ion + Cortisone + NADPH; enzyme: Alcohol dehydrogenase [NADP(+)] (Akr1a1); EC 1.3.1.3; in Cytoplasm
20. 3a-Hydroxy-5b-pregnane-20-one + NADP <=> Hydrogen Ion + 5a-Pregnane-3,20-dione + NADPH; enzyme: Alcohol dehydrogenase [NADP(+)] (Akr1a1); in Cytoplasm
21. Tetrahydrocortisol + NADP <=> Hydrogen Ion + Dihydrocortisol + NADPH; enzyme: Alcohol dehydrogenase [NADP(+)] (Akr1a1); in Cytoplasm
22. Dihydrocortisol + NADP <=> Hydrogen Ion + Cortisol + NADPH; enzyme: Alcohol dehydrogenase [NADP(+)] (Akr1a1); EC 1.3.1.3; in Cytoplasm
23. Reduced adrenal ferredoxin + Cholesterol + Hydrogen Ion + Oxygen => Water + Oxidized adrenal ferredoxin + 22b-Hydroxycholesterol; enzyme: Cytochrome P450 2C39 (Cyp2c39); EC 1.14.15.6; in Mitochondrion
24. Reduced adrenal ferredoxin + Hydrogen Ion + 22b-Hydroxycholesterol + Oxygen => Water + Oxidized adrenal ferredoxin + 20a,22b-Dihydroxycholesterol; enzyme: Cytochrome P450 2C39 (Cyp2c39); EC 1.14.15.6; in Mitochondrion
25. Tetrahydrocorticosterone + NADP <=> 11b,21-Dihydroxy-5b-pregnane-3,20-dione + NADPH; enzyme: Alcohol dehydrogenase [NADP(+)] (Akr1a1); in Cytoplasm
26. Tetrahydrocorticosterone + NADP => 3a,21-Dihydroxy-5b-pregnane-11,20-dione + NADPH + Hydrogen Ion; enzyme: Corticosteroid 11-beta-dehydrogenase isozyme 1 (Sdr16c6); EC 1.1.1.146; in Endoplasmic Reticulum Membrane
27. 3a,21-Dihydroxy-5b-pregnane-11,20-dione + NADP => 21-Hydroxy-5b-pregnane-3,11,20-trione + Hydrogen Ion + NADPH; enzyme: Alcohol dehydrogenase [NADP(+)] (Akr1a1); in Cytoplasm
28. 11b,21-Dihydroxy-3,20-oxo-5b-pregnan-18-al + NADPH => 3a,11b,21-Trihydroxy-20-oxo-5b-pregnan-18-al + NADP; enzyme: Alcohol dehydrogenase [NADP(+)] (Akr1a1); in Cytoplasm
29. 11b,21-Dihydroxy-3,20-oxo-5b-pregnan-18-al + NADP => Aldosterone + NADPH; enzyme: Alcohol dehydrogenase [NADP(+)] (Akr1a1); EC 1.3.1.3; in Cytoplasm
30. 21-Deoxycortisol + Oxygen + Reduced acceptor => Water + Acceptor + Cortisol; EC 1.14.99.10; in Endoplasmic Reticulum Membrane
31. Water + 21-Deoxycortisol + Acceptor => Oxygen + Reduced acceptor + 11b-Hydroxyprogesterone; enzyme: 1,25-dihydroxyvitamin D(3) 24-hydroxylase, mitochondrial (Cyp24a1); in Endoplasmic Reticulum Membrane
32. Oxygen + Pregnenolone + Reduced acceptor => Water + Acceptor + 21-Hydroxypregnenolone; EC 1.14.99.10; in Endoplasmic Reticulum Membrane
33. NAD + 21-Hydroxypregnenolone => NADH + Deoxycorticosterone + Hydrogen Ion; enzyme: Short-chain dehydrogenase/reductase family 42E member 1 (Sdr42e1); in Endoplasmic Reticulum Membrane
34. Reduced adrenal ferredoxin + Deoxycorticosterone + Oxygen => Water + Oxidized adrenal ferredoxin + Corticosterone; enzyme: Cytochrome P450 2D9 (Cyp2d9); EC 1.14.15.4; in Mitochondrion
35. Corticosterone + NADP => 11-Dehydrocorticosterone + NADPH; EC 1.1.1.-; in Endoplasmic Reticulum
36. 11-Dehydrocorticosterone => 21-Hydroxy-5b-pregnane-3,11,20-trione; spontaneous; in Cytoplasm
37. Reduced adrenal ferredoxin + Oxygen + Corticosterone => Water + Oxidized adrenal ferredoxin + 18-Hydroxycorticosterone; enzyme: Cytochrome P450 2D9 (Cyp2d9); EC 1.14.15.4; in Mitochondrion
38. Reduced adrenal ferredoxin + 18-Hydroxycorticosterone + Oxygen => 2 Water + Oxidized adrenal ferredoxin + Aldosterone; enzyme: Cytochrome P450 2C54 (Cyp2c54); in Mitochondrion
39. Corticosterone => 11b,21-Dihydroxy-5b-pregnane-3,20-dione; spontaneous; in Cytoplasm
40. Oxygen + Reduced acceptor + 11b-Hydroxyprogesterone => Water + Corticosterone + Acceptor; EC 1.14.99.10; in Endoplasmic Reticulum Membrane
41. Oxygen + Progesterone + Reduced acceptor => Water + Acceptor + Deoxycorticosterone; EC 1.14.99.10; in Endoplasmic Reticulum Membrane
42. Oxygen + Pregnenolone + Reduced acceptor => Water + Acceptor + 17a-Hydroxypregnenolone; enzyme: 1,25-dihydroxyvitamin D(3) 24-hydroxylase, mitochondrial (Cyp24a1); in Endoplasmic Reticulum Membrane
43. Oxygen + Progesterone + Reduced acceptor => Water + 17-Hydroxyprogesterone + Acceptor; enzyme: 1,25-dihydroxyvitamin D(3) 24-hydroxylase, mitochondrial (Cyp24a1); in Endoplasmic Reticulum Membrane
44. Oxygen + 17-Hydroxyprogesterone + Reduced acceptor => Water + Acceptor + Cortexolone; EC 1.14.99.10; in Endoplasmic Reticulum Membrane

Linked pathways:
Steroid Biosynthesis (SMP0000023) via Cholesterol

Proteins:
Reduced adrenal ferredoxin; Oxidized adrenal ferredoxin; Cytochrome P450 2C39 (Cyp2c39, P56656); Cytochrome P450 2D9 (Cyp2d9, P11714); Short-chain dehydrogenase/reductase family 16C member 6 (Sdr16c6, Q05A13); Cytochrome P450 2C54 (Cyp2c54, Q6XVG2); Alcohol dehydrogenase [NADP(+)] (Akr1a1, Q9JII6); Short-chain dehydrogenase/reductase family 42E member 1 (Sdr42e1, Q9D665); 1,25-dihydroxyvitamin D(3) 24-hydroxylase, mitochondrial (Cyp24a1, Q64441)

Metabolites:
11-Dehydrocorticosterone; 11b,17a,21-Trihydroxypreg-nenolone; 11b,21-Dihydroxy-3,20-oxo-5b-pregnan-18-al; 11b,21-Dihydroxy-5b-pregnane-3,20-dione; 11b-Hydroxyprogesterone; 17-Hydroxyprogesterone; 17a,20a-Dihydroxycholesterol; 17a,21-Dihydroxy-5b-pregnane-3,11,20-trione; 17a-Hydroxypregnenolone; 17α,21-Dihydroxypregnenolone; 18-Hydroxycorticosterone; 20a,22b-Dihydroxycholesterol; 20α-Hydroxycholesterol; 21-Deoxycortisol; 21-Hydroxy-5b-pregnane-3,11,20-trione; 21-Hydroxypregnenolone; 22b-Hydroxycholesterol; 3a,11b,21-Trihydroxy-20-oxo-5b-pregnan-18-al; 3a,21-Dihydroxy-5b-pregnane-11,20-dione; 3a-Hydroxy-5b-pregnane-20-one; 4-Methylpentanal; 5a-Pregnane-3,20-dione; Acceptor; Aldosterone; Cholesterol; Cortexolone; Corticosterone; Cortisol; Cortisone; Deoxycorticosterone; Dihydrocortisol; Hydrogen Ion; NAD; NADH; NADP; NADPH; Oxygen; Pregnenolone; Progesterone; Reduced acceptor; Tetrahydrocorticosterone; Tetrahydrocortisol; Tetrahydrocortisone; Water

References:
PMID 30104848, PMID 10842086, PMID 16141072, PMID 15489334, PMID 15102943, PMID 21183079

Pathway: Adrenal Hyperplasia Type 5 or Congenital Adrenal Hyperplasia Due to 17 alpha-Hydroxylase Deficiency (SMP0120451, PW121702)